Exchange/demand reaction in Paeniclostridium sordellii W2948
Subsystem of AGORA2 Paeniclostridium sordellii W2948, a genome-scale metabolic model of Paeniclostridium sordellii W2948, version 2.01. It holds 150 reactions and 110 genes.
Reactions are grouped by the subsystem they have in other AGORA2 strains.

reaction | equation | compartment | EC | gene rule | PMID
Demand for ATP, Cytosolic | ATP + H2O -> ADP + H+ + phosphate | cytoplasm | - | - | -
DNA replication | -> DNA replication | cytoplasm | - | Paeniclostridium_sordellii_W2948__.RAST.CDS.2710 and Paeniclostridium_sordellii_W2948__.RAST.CDS.1473 and Paeniclostridium_sordellii_W2948__.RAST.CDS.2430 and Paeniclostridium_sordellii_W2948__.RAST.CDS.3045 and (Paeniclostridium_sordellii_W2948__.RAST.CDS.2771 or Paeniclostridium_sordellii_W2948__.RAST.CDS.3266 or Paeniclostridium_sordellii_W2948__.RAST.CDS.1458) and Paeniclostridium_sordellii_W2948__.RAST.CDS.1167 and Paeniclostridium_sordellii_W2948__.RAST.CDS.2273 and Paeniclostridium_sordellii_W2948__.RAST.CDS.2188 and Paeniclostridium_sordellii_W2948__.RAST.CDS.2429 and unknown gene and Paeniclostridium_sordellii_W2948__.RAST.CDS.3345 and unknown genes and (Paeniclostridium_sordellii_W2948__.RAST.CDS.1628 or Paeniclostridium_sordellii_W2948__.RAST.CDS.2171) and Paeniclostridium_sordellii_W2948__.RAST.CDS.3291 and unknown gene and (Paeniclostridium_sordellii_W2948__.RAST.CDS.2045 or Paeniclostridium_sordellii_W2948__.RAST.CDS.2705 or Paeniclostridium_sordellii_W2948__.RAST.CDS.2470) and Paeniclostridium_sordellii_W2948__.RAST.CDS.3288 and Paeniclostridium_sordellii_W2948__.RAST.CDS.3292 and Paeniclostridium_sordellii_W2948__.RAST.CDS.3300 and unknown gene and Paeniclostridium_sordellii_W2948__.RAST.CDS.3286 and Paeniclostridium_sordellii_W2948__.RAST.CDS.2577 | -
Protein biosynthesis | -> Protein biosynthesis | cytoplasm | - | Paeniclostridium_sordellii_W2948__.RAST.CDS.1100 and Paeniclostridium_sordellii_W2948__.RAST.CDS.2989 and Paeniclostridium_sordellii_W2948__.RAST.CDS.2576 and Paeniclostridium_sordellii_W2948__.RAST.CDS.2249 and Paeniclostridium_sordellii_W2948__.RAST.CDS.1078 and (Paeniclostridium_sordellii_W2948__.RAST.CDS.2890 or Paeniclostridium_sordellii_W2948__.RAST.CDS.565) and Paeniclostridium_sordellii_W2948__.RAST.CDS.1092 and Paeniclostridium_sordellii_W2948__.RAST.CDS.1101 and Paeniclostridium_sordellii_W2948__.RAST.CDS.1155 and Paeniclostridium_sordellii_W2948__.RAST.CDS.2973 and Paeniclostridium_sordellii_W2948__.RAST.CDS.1077 and Paeniclostridium_sordellii_W2948__.RAST.CDS.2980 and Paeniclostridium_sordellii_W2948__.RAST.CDS.1082 and Paeniclostridium_sordellii_W2948__.RAST.CDS.1091 and Paeniclostridium_sordellii_W2948__.RAST.CDS.2291 and Paeniclostridium_sordellii_W2948__.RAST.CDS.1075 and unknown gene and Paeniclostridium_sordellii_W2948__.RAST.CDS.1152 and Paeniclostridium_sordellii_W2948__.RAST.CDS.1093 and Paeniclostridium_sordellii_W2948__.RAST.CDS.2891 and Paeniclostridium_sordellii_W2948__.RAST.CDS.3285 and Paeniclostridium_sordellii_W2948__.RAST.CDS.2611 and Paeniclostridium_sordellii_W2948__.RAST.CDS.1083 and Paeniclostridium_sordellii_W2948__.RAST.CDS.2271 and Paeniclostridium_sordellii_W2948__.RAST.CDS.1157 and Paeniclostridium_sordellii_W2948__.RAST.CDS.1165 and Paeniclostridium_sordellii_W2948__.RAST.CDS.1085 and Paeniclostridium_sordellii_W2948__.RAST.CDS.1090 and unknown gene and (Paeniclostridium_sordellii_W2948__.RAST.CDS.2929 or Paeniclostridium_sordellii_W2948__.RAST.CDS.692) and Paeniclostridium_sordellii_W2948__.RAST.CDS.2031 and Paeniclostridium_sordellii_W2948__.RAST.CDS.2503 and unknown gene and Paeniclostridium_sordellii_W2948__.RAST.CDS.2981 and Paeniclostridium_sordellii_W2948__.RAST.CDS.920 and Paeniclostridium_sordellii_W2948__.RAST.CDS.2180 and Paeniclostridium_sordellii_W2948__.RAST.CDS.1074 and Paeniclostridium_sordellii_W2948__.RAST.CDS.1086 and Paeniclostridium_sordellii_W2948__.RAST.CDS.1105 and Paeniclostridium_sordellii_W2948__.RAST.CDS.2260 and Paeniclostridium_sordellii_W2948__.RAST.CDS.1161 and Paeniclostridium_sordellii_W2948__.RAST.CDS.1088 and Paeniclostridium_sordellii_W2948__.RAST.CDS.2986 and Paeniclostridium_sordellii_W2948__.RAST.CDS.1079 and Paeniclostridium_sordellii_W2948__.RAST.CDS.1140 and unknown gene and (Paeniclostridium_sordellii_W2948__.RAST.CDS.2869 or Paeniclostridium_sordellii_W2948__.RAST.CDS.1103) and Paeniclostridium_sordellii_W2948__.RAST.CDS.2444 and Paeniclostridium_sordellii_W2948__.RAST.CDS.2597 and Paeniclostridium_sordellii_W2948__.RAST.CDS.3177 and Paeniclostridium_sordellii_W2948__.RAST.CDS.1151 and Paeniclostridium_sordellii_W2948__.RAST.CDS.3267 and Paeniclostridium_sordellii_W2948__.RAST.CDS.3265 and Paeniclostridium_sordellii_W2948__.RAST.CDS.1081 and (Paeniclostridium_sordellii_W2948__.RAST.CDS.1138 or Paeniclostridium_sordellii_W2948__.RAST.CDS.576) and Paeniclostridium_sordellii_W2948__.RAST.CDS.1080 and Paeniclostridium_sordellii_W2948__.RAST.CDS.1110 and Paeniclostridium_sordellii_W2948__.RAST.CDS.2749 and Paeniclostridium_sordellii_W2948__.RAST.CDS.1084 and Paeniclostridium_sordellii_W2948__.RAST.CDS.2184 and Paeniclostridium_sordellii_W2948__.RAST.CDS.1094 and Paeniclostridium_sordellii_W2948__.RAST.CDS.1076 and Paeniclostridium_sordellii_W2948__.RAST.CDS.1111 and Paeniclostridium_sordellii_W2948__.RAST.CDS.1089 and Paeniclostridium_sordellii_W2948__.RAST.CDS.2288 and Paeniclostridium_sordellii_W2948__.RAST.CDS.3314 and Paeniclostridium_sordellii_W2948__.RAST.CDS.2517 and Paeniclostridium_sordellii_W2948__.RAST.CDS.3169 and Paeniclostridium_sordellii_W2948__.RAST.CDS.3357 and Paeniclostridium_sordellii_W2948__.RAST.CDS.2504 and Paeniclostridium_sordellii_W2948__.RAST.CDS.2609 and Paeniclostridium_sordellii_W2948__.RAST.CDS.1087 and Paeniclostridium_sordellii_W2948__.RAST.CDS.1540 and Paeniclostridium_sordellii_W2948__.RAST.CDS.1102 and Paeniclostridium_sordellii_W2948__.RAST.CDS.3261 and Paeniclostridium_sordellii_W2948__.RAST.CDS.2985 and Paeniclostridium_sordellii_W2948__.RAST.CDS.1156 | -
RNA transcription | -> RNA transcription | cytoplasm | - | Paeniclostridium_sordellii_W2948__.RAST.CDS.2220 and Paeniclostridium_sordellii_W2948__.RAST.CDS.3284 and Paeniclostridium_sordellii_W2948__.RAST.CDS.1104 and Paeniclostridium_sordellii_W2948__.RAST.CDS.2039 and unknown gene and Paeniclostridium_sordellii_W2948__.RAST.CDS.1154 and (Paeniclostridium_sordellii_W2948__.RAST.CDS.1472 or Paeniclostridium_sordellii_W2948__.RAST.CDS.893) and Paeniclostridium_sordellii_W2948__.RAST.CDS.1153 and unknown gene and Paeniclostridium_sordellii_W2948__.RAST.CDS.2181 and unknown genes and Paeniclostridium_sordellii_W2948__.RAST.CDS.2190 | -
Boundary reactions, cytoplasm, leaves the system: 4-Hydroxy-benzyl alcohol; 5-deoxyribose; Hydroquinone; Biotin.
Boundary reactions, extracellular, both ways: meso-2,6-Diaminoheptanedioate; 4-Aminobutanoate; L-cysteate(1-); Acetate; Acetaldehyde; N-acetyl-D-glucosamine; Adenosine; Adenosylcobalamin; D-alanine; L-alanine; L-alanyl-L-aspartate; L-alanyl-L-glutamine; L-alanyl-L-glutamate; L-alanylglycine; L-alanyl-L-histidine; L-alanyl-L-leucine; L-alanyl-L-threonine; Arbutin; L-arginine; Arsenobetaine; arsenite; arsenate; L-aspartate; (R)-3-hydroxybutyrate; Biotin; Butyrate; butanesulfonate; calcium(2+); Cob(I)alamin; Cob(II)alamin; Cadmium; cellobiose; L-cysteinylglycine; Methanethiol; Chloride; Carbon dioxide; Co2+; chromate; Cu2+; Cytidine; 2-deoxyadenosine; Deoxycytidine; Deoxyguanosine; Deoxyinosine; 2-deoxy-D-ribose; Deoxyuridine; ethanesulfonate; Ethanol; Fe2+; Fe3+; Ferrichrome; Folate; Formate; D-Fructose; Fumarate; galactitol; D-Glucosamine; D-glucose; L-glutamate; Glycine; Glycyl-L-asparagine; Glycyl-L-aspartate; glycine betaine; Glycerol; Glycerol 3-phosphate; Gly-Cys; Glycyl-L-glutamine; Glycyl-L-glutamate; Glycylleucine; Glycyl-L-methionine; Glycylphenylalanine; Glycylproline; Glycyl-L-tyrosine; proton; Hydrogen; Water; hexanesulfonate; Hg2+; L-histidine; Hypoxanthine; L-isoleucine; Indole; Inosine; Isethionic acid; Isobutyrate, 2-Methylpropanoate; Isocaproate; Isovalerate, 3-Methylbutanoate; potassium; D-lactate; L-leucine; L-lysine; Maltose; D-Mannose; L-methionine; L-methionyl-L-alanine; magnesium; Mn2+; D-Mannitol; 3-(n-Morpholino)Propanesulfonic Acid; Menaquinone 7; methanesulfonate; Sodium; Nicotinate; Ammonium; O2; octadecanoate (n-C18:0); Ornithine; phenylacetate; Lead; L-phenylalanine; Protoheme; keto-phenylpyruvate; hydrogenphosphate; (R)-Pantothenate; Propionate; L-proline; Putrescine; D-ribose; Riboflavin; Salicin; D-glucitol; L-serine; Siroheme; sulfate; Spermidine; Succinate; Sucrose; sulfoacetate; Taurine; Thiamin; L-threonine; Thymidine; Trehalose; L-tryptophan; L-tyrosine; uracil; Urea; Uridine; L-valine; Zinc.
Boundary reactions, cytoplasm, both ways: Produced biomass; Peptidoglycan polymer (n-1 subunits).

Genes: Paeniclostridium_sordellii_W2948__.RAST.CDS.2710, Paeniclostridium_sordellii_W2948__.RAST.CDS.1473, Paeniclostridium_sordellii_W2948__.RAST.CDS.2430, Paeniclostridium_sordellii_W2948__.RAST.CDS.3045, Paeniclostridium_sordellii_W2948__.RAST.CDS.2771, Paeniclostridium_sordellii_W2948__.RAST.CDS.3266, Paeniclostridium_sordellii_W2948__.RAST.CDS.1458, Paeniclostridium_sordellii_W2948__.RAST.CDS.1167, Paeniclostridium_sordellii_W2948__.RAST.CDS.2273, Paeniclostridium_sordellii_W2948__.RAST.CDS.2188, Paeniclostridium_sordellii_W2948__.RAST.CDS.2429, Paeniclostridium_sordellii_W2948__.RAST.CDS.3345, Paeniclostridium_sordellii_W2948__.RAST.CDS.1628, Paeniclostridium_sordellii_W2948__.RAST.CDS.2171, Paeniclostridium_sordellii_W2948__.RAST.CDS.3291, Paeniclostridium_sordellii_W2948__.RAST.CDS.2045, Paeniclostridium_sordellii_W2948__.RAST.CDS.2705, Paeniclostridium_sordellii_W2948__.RAST.CDS.2470, Paeniclostridium_sordellii_W2948__.RAST.CDS.3288, Paeniclostridium_sordellii_W2948__.RAST.CDS.3292, Paeniclostridium_sordellii_W2948__.RAST.CDS.3300, Paeniclostridium_sordellii_W2948__.RAST.CDS.3286, Paeniclostridium_sordellii_W2948__.RAST.CDS.2577, Paeniclostridium_sordellii_W2948__.RAST.CDS.1100, Paeniclostridium_sordellii_W2948__.RAST.CDS.2989, Paeniclostridium_sordellii_W2948__.RAST.CDS.2576, Paeniclostridium_sordellii_W2948__.RAST.CDS.2249, Paeniclostridium_sordellii_W2948__.RAST.CDS.1078, Paeniclostridium_sordellii_W2948__.RAST.CDS.2890, Paeniclostridium_sordellii_W2948__.RAST.CDS.565, Paeniclostridium_sordellii_W2948__.RAST.CDS.1092, Paeniclostridium_sordellii_W2948__.RAST.CDS.1101, Paeniclostridium_sordellii_W2948__.RAST.CDS.1155, Paeniclostridium_sordellii_W2948__.RAST.CDS.2973, Paeniclostridium_sordellii_W2948__.RAST.CDS.1077, Paeniclostridium_sordellii_W2948__.RAST.CDS.2980, Paeniclostridium_sordellii_W2948__.RAST.CDS.1082, Paeniclostridium_sordellii_W2948__.RAST.CDS.1091, Paeniclostridium_sordellii_W2948__.RAST.CDS.2291, Paeniclostridium_sordellii_W2948__.RAST.CDS.1075, Paeniclostridium_sordellii_W2948__.RAST.CDS.1152, Paeniclostridium_sordellii_W2948__.RAST.CDS.1093, Paeniclostridium_sordellii_W2948__.RAST.CDS.2891, Paeniclostridium_sordellii_W2948__.RAST.CDS.3285, Paeniclostridium_sordellii_W2948__.RAST.CDS.2611, Paeniclostridium_sordellii_W2948__.RAST.CDS.1083, Paeniclostridium_sordellii_W2948__.RAST.CDS.2271, Paeniclostridium_sordellii_W2948__.RAST.CDS.1157, Paeniclostridium_sordellii_W2948__.RAST.CDS.1165, Paeniclostridium_sordellii_W2948__.RAST.CDS.1085, Paeniclostridium_sordellii_W2948__.RAST.CDS.1090, Paeniclostridium_sordellii_W2948__.RAST.CDS.2929, Paeniclostridium_sordellii_W2948__.RAST.CDS.692, Paeniclostridium_sordellii_W2948__.RAST.CDS.2031, Paeniclostridium_sordellii_W2948__.RAST.CDS.2503, Paeniclostridium_sordellii_W2948__.RAST.CDS.2981, Paeniclostridium_sordellii_W2948__.RAST.CDS.920, Paeniclostridium_sordellii_W2948__.RAST.CDS.2180, Paeniclostridium_sordellii_W2948__.RAST.CDS.1074, Paeniclostridium_sordellii_W2948__.RAST.CDS.1086, Paeniclostridium_sordellii_W2948__.RAST.CDS.1105, Paeniclostridium_sordellii_W2948__.RAST.CDS.2260, Paeniclostridium_sordellii_W2948__.RAST.CDS.1161, Paeniclostridium_sordellii_W2948__.RAST.CDS.1088, Paeniclostridium_sordellii_W2948__.RAST.CDS.2986, Paeniclostridium_sordellii_W2948__.RAST.CDS.1079, Paeniclostridium_sordellii_W2948__.RAST.CDS.1140, Paeniclostridium_sordellii_W2948__.RAST.CDS.2869, Paeniclostridium_sordellii_W2948__.RAST.CDS.1103, Paeniclostridium_sordellii_W2948__.RAST.CDS.2444, Paeniclostridium_sordellii_W2948__.RAST.CDS.2597, Paeniclostridium_sordellii_W2948__.RAST.CDS.3177, Paeniclostridium_sordellii_W2948__.RAST.CDS.1151, Paeniclostridium_sordellii_W2948__.RAST.CDS.3267, Paeniclostridium_sordellii_W2948__.RAST.CDS.3265, Paeniclostridium_sordellii_W2948__.RAST.CDS.1081, Paeniclostridium_sordellii_W2948__.RAST.CDS.1138, Paeniclostridium_sordellii_W2948__.RAST.CDS.576, Paeniclostridium_sordellii_W2948__.RAST.CDS.1080, Paeniclostridium_sordellii_W2948__.RAST.CDS.1110, Paeniclostridium_sordellii_W2948__.RAST.CDS.2749, Paeniclostridium_sordellii_W2948__.RAST.CDS.1084, Paeniclostridium_sordellii_W2948__.RAST.CDS.2184, Paeniclostridium_sordellii_W2948__.RAST.CDS.1094, Paeniclostridium_sordellii_W2948__.RAST.CDS.1076, Paeniclostridium_sordellii_W2948__.RAST.CDS.1111, Paeniclostridium_sordellii_W2948__.RAST.CDS.1089, Paeniclostridium_sordellii_W2948__.RAST.CDS.2288, Paeniclostridium_sordellii_W2948__.RAST.CDS.3314, Paeniclostridium_sordellii_W2948__.RAST.CDS.2517, Paeniclostridium_sordellii_W2948__.RAST.CDS.3169, Paeniclostridium_sordellii_W2948__.RAST.CDS.3357, Paeniclostridium_sordellii_W2948__.RAST.CDS.2504, Paeniclostridium_sordellii_W2948__.RAST.CDS.2609, Paeniclostridium_sordellii_W2948__.RAST.CDS.1087, Paeniclostridium_sordellii_W2948__.RAST.CDS.1540, Paeniclostridium_sordellii_W2948__.RAST.CDS.1102, Paeniclostridium_sordellii_W2948__.RAST.CDS.3261, Paeniclostridium_sordellii_W2948__.RAST.CDS.2985, Paeniclostridium_sordellii_W2948__.RAST.CDS.1156, Paeniclostridium_sordellii_W2948__.RAST.CDS.2220, Paeniclostridium_sordellii_W2948__.RAST.CDS.3284, Paeniclostridium_sordellii_W2948__.RAST.CDS.1104, Paeniclostridium_sordellii_W2948__.RAST.CDS.2039, Paeniclostridium_sordellii_W2948__.RAST.CDS.1154, Paeniclostridium_sordellii_W2948__.RAST.CDS.1472, Paeniclostridium_sordellii_W2948__.RAST.CDS.893, Paeniclostridium_sordellii_W2948__.RAST.CDS.1153, Paeniclostridium_sordellii_W2948__.RAST.CDS.2181, Paeniclostridium_sordellii_W2948__.RAST.CDS.2190